Photosynthesis > photophosphorylation > ATP synthase complex > peripheral CF1 subcomplex
Glycine max, MapMan bin assignment (MapMan store resource 533)

Identifier: 1.1.9.2
Parent bin: Photosynthesis > photophosphorylation > ATP synthase complex
Child terms with annotated genes: Photosynthesis > photophosphorylation > ATP synthase complex > peripheral CF1 subcomplex > subunit alpha (2); Photosynthesis > photophosphorylation > ATP synthase complex > peripheral CF1 subcomplex > subunit beta (1); Photosynthesis > photophosphorylation > ATP synthase complex > peripheral CF1 subcomplex > subunit gamma (3); Photosynthesis > photophosphorylation > ATP synthase complex > peripheral CF1 subcomplex > subunit delta (2); Photosynthesis > photophosphorylation > ATP synthase complex > peripheral CF1 subcomplex > subunit epsilon (2)

Photosynthesis > photophosphorylation > ATP synthase complex > peripheral CF1 subcomplex > subunit alpha (2):
atpA LOC121173224

Photosynthesis > photophosphorylation > ATP synthase complex > peripheral CF1 subcomplex > subunit beta (1):
atpB

Photosynthesis > photophosphorylation > ATP synthase complex > peripheral CF1 subcomplex > subunit gamma (3):
LOC100797290, LOC100797879, ATPC

Photosynthesis > photophosphorylation > ATP synthase complex > peripheral CF1 subcomplex > subunit delta (2):
LOC100815063 LOC100819224

Photosynthesis > photophosphorylation > ATP synthase complex > peripheral CF1 subcomplex > subunit epsilon (2):
- glyma.02g184000
- atpE (ATP synthase epsilon chain)
